7-cyano-7-deazaguanine biosynthesis in Parashewanella curva

Class: Purine metabolism. Proteins placed by automatic annotation (unreviewed entries).

Member: 6-carboxytetrahydropterin synthase (EC 4.1.2.50). Genes: D5018_10665 (A0A3L8PWI9), D5018_05940 (A0A3L8PZQ8)
  7,8-dihydroneopterin 3'-triphosphate + H2O = 6-carboxy-5,6,7,8-tetrahydropterin + triphosphate + acetaldehyde + 2 H(+) [RHEA:27966]
Member: 7-carboxy-7-deazaguanine synthase (EC 4.3.99.3). Genes: queE (D5018_05715, A0A3L8PZL4)
  6-carboxy-5,6,7,8-tetrahydropterin + H(+) = 7-carboxy-7-carbaguanine + NH4(+) [RHEA:27974]
Member: 7-cyano-7-deazaguanine synthase (EC 6.3.4.20). Genes: queC (D5018_19805, A0A3L8PU64)
  7-carboxy-7-carbaguanine + NH4(+) + 2 ATP = 7-cyano-7-carbaguanine + 2 AMP + 2 diphosphate + 2 H(+) [RHEA:27982]
